GMP biosynthesis in Achlya hypogyna

Class: Purine metabolism. Proteins placed by automatic annotation (unreviewed entries).

Sub-pathway: GMP from XMP (L-Gln route)
Step 1 of 1: GMP synthase (glutamine-hydrolyzing) (EC 6.3.5.2). Genes: ACHHYP_12637 (A0A1V9YGJ4)
  XMP + L-glutamine + ATP + H2O = GMP + L-glutamate + AMP + diphosphate + 2 H(+) [RHEA:11680]
